RNA degradation - Halomonas qaidamensis
KEGG pathway hqd03018
Organism: Halomonas qaidamensis (Prokaryotes > Bacteria > other Gammaproteobacteria > Halomonas)
Derived from the reference map by orthology, which does not show that the pathway is active here.
Class: Genetic Information Processing > Folding, sorting and degradation

Genes:
rppH (K1Y77_11365): RNA pyrophosphohydrolase [K08311; EC 3.6.1.-]
rne (K1Y77_09920): ribonuclease E [K08300; EC 3.1.26.12]
rhlB (K1Y77_09740): ATP-dependent RNA helicase RhlB [K03732; EC 5.6.2.7]
eno (K1Y77_03510): phosphopyruvate hydratase [K01689; EC 4.2.1.11]
pnp (K1Y77_01510): polyribonucleotide nucleotidyltransferase [K00962; EC 2.7.7.8]
K1Y77_06760: DEAD/DEAH box helicase [K11927; EC 5.6.2.7]
K1Y77_07570: DEAD/DEAH box helicase [K11927; EC 5.6.2.7]
rnr (K1Y77_11845): ribonuclease R [K12573; EC 3.1.13.1]
K1Y77_04235: DEAD/DEAH box helicase [K05592; EC 5.6.2.7]
K1Y77_02965: RecQ family ATP-dependent DNA helicase [K03654; EC 5.6.2.4]
rho (K1Y77_06755): transcription termination factor Rho [K03628]
rho (K1Y77_13890): transcription termination factor Rho [K03628]
K1Y77_07440: ribonuclease J [K12574; EC 3.1.-.-]
dnaK (K1Y77_01400): molecular chaperone DnaK [K04043]
groL (K1Y77_09205): chaperonin GroEL [K04077; EC 5.6.1.7]
hfq (K1Y77_10405): RNA chaperone Hfq [K03666]
ppk1 (K1Y77_02780): polyphosphate kinase 1 [K00937; EC 2.7.4.1]
ppk2 (K1Y77_16740): polyphosphate kinase 2 [K22468; EC 2.7.4.34]
pcnB (K1Y77_01545): polynucleotide adenylyltransferase PcnB [K00970; EC 2.7.7.19]
